EMBL GEMs Algiphilus aromaticivorans DG1253: Lysine metabolism
Organism: Algiphilus aromaticivorans DG1253
11 reactions and 3 genes.
The model file names no subsystems; reactions are grouped by the subsystem or pathway that their identifiers have in BiGG, VMH, KEGG or MetaCyc, so a group may be only a fragment of its pathway.

1. 2 aminoadipate transaminase, EC 2.6.1.39
   L-Glutamate + 2 Oxoadipate <-> 2-Oxoglutarate + L 2 Aminoadipate  (cytosol)

2. Lysine racemase, EC 5.1.1.9
   L-Lysine <-> D-Lysine  (cytosol)

3. D Lysinepyruvate aminotransferase
   Pyruvate + D-Lysine <-> D-Alanine + 6-Amino-2-oxohexanoate  (cytosol)

4. PPD2CSPp spontaneous cyclization reaction
   6-Amino-2-oxohexanoate <-> H2O + Delta1-Piperideine-2-carboxylate  (cytosol)

5. L PipecolateNADP 2 oxidoreductase, EC 1.5.1.21
   H+ + NADPH + Delta1-Piperideine-2-carboxylate -> NADP+ + L-Pipecolate  (cytosol)

6. L Pipecolateoxygen 1 6 oxidoreductase, EC 1.5.3.7
   O2 + L-Pipecolate -> H+ + Hydrogen peroxide + 2,3,4,5-Tetrahydropyridine-2-carboxylate  (cytosol)

7. AAPSAS, EC 1.2.1.31, 1.4.1.18
   H+ + H2O + 2,3,4,5-Tetrahydropyridine-2-carboxylate <-> L 2 Aminoadipate 6 semialdehyde  (cytosol)

8. L-aminoadipate-semialdehyde dehydrogenase (NADH), EC 1.2.1.31
   H2O + NAD+ + L 2 Aminoadipate 6 semialdehyde -> 2 H+ + NADH + L 2 Aminoadipate  (cytosol)

9. 2 Oxoadipatelipoamde 2 oxidoreductase decarboxylating and acceptor succinylating, EC 1.2.4.2
   H+ + 2 Oxoadipate + Lipoamide -> CO2 + S-Glutaryldihydrolipoamide  (cytosol)
   Genes: WP_043766541.1

10. Glutaryl CoAdihydrolipoamide S succinyltransferase, EC 2.3.1.61
   CoA + S-Glutaryldihydrolipoamide -> Dihydrolipoamide + Glutaryl-CoA  (cytosol)
   Genes: WP_043766538.1

11. Glutaryl-CoA dehydrogenase (citosol), EC 1.3.99.7
   FAD + H+ + Glutaryl-CoA -> Crotonoyl-CoA + CO2 + FADH2  (cytosol)
   Genes: WP_084191751.1